A KEGG organism pathway
Organism: Streptomyces qaidamensis (Prokaryotes > Bacteria > Actinomycetota > Streptomyces)
Derived from the reference map by orthology, which does not show that the pathway is active here.

[Reaction sequence 1]
1. Pyruvate + Thiamin diphosphate => 2-(alpha-Hydroxyethyl)thiamine diphosphate. Pyruvate + Thiamin diphosphate <=> 2-(alpha-Hydroxyethyl)thiamine diphosphate + CO2 (R00014, EC 1.2.4.1). Catalysed by pyruvate dehydrogenase E1 component subunit alpha: A4E84_03130; pyruvate dehydrogenase E1 component subunit beta: A4E84_03135; pyruvate dehydrogenase E1 component: A4E84_11300, A4E84_12375.
2. 2-(alpha-Hydroxyethyl)thiamine diphosphate + Enzyme N6-(lipoyl)lysine <=> [Dihydrolipoyllysine-residue acetyltransferase] S-acetyldihydrolipoyllysine + Thiamin diphosphate (R03270, EC 1.2.4.1). Catalysed by pyruvate dehydrogenase E1 component subunit alpha: A4E84_03130; pyruvate dehydrogenase E1 component subunit beta: A4E84_03135; pyruvate dehydrogenase E1 component: A4E84_11300, A4E84_12375.
3. [Dihydrolipoyllysine-residue acetyltransferase] S-acetyldihydrolipoyllysine => Acetyl-CoA + Enzyme N6-(dihydrolipoyl)lysine. Acetyl-CoA + Enzyme N6-(dihydrolipoyl)lysine <=> CoA + [Dihydrolipoyllysine-residue acetyltransferase] S-acetyldihydrolipoyllysine (R02569, EC 2.3.1.12). Catalysed by pyruvate dehydrogenase E2 component (dihydrolipoyllysine-residue acetyltransferase): A4E84_03140, A4E84_11290.
- Alternative to steps 1-3: Pyruvate => Acetyl-CoA. Pyruvate + CoA + NAD+ <=> Acetyl-CoA + CO2 + NADH + H+ (R00209, EC 1.2.1.104). Catalysed by pyruvate dehydrogenase E1 component subunit alpha: A4E84_03130; pyruvate dehydrogenase E1 component subunit beta: A4E84_03135; pyruvate dehydrogenase E1 component: A4E84_11300, A4E84_12375; dihydrolipoyl dehydrogenase: A4E84_11285, A4E84_31260; pyruvate dehydrogenase E2 component (dihydrolipoyllysine-residue acetyltransferase): A4E84_03140, A4E84_11290.
4. Enzyme N6-(dihydrolipoyl)lysine <=> Enzyme N6-(lipoyl)lysine. Enzyme N6-(dihydrolipoyl)lysine + NAD+ <=> Enzyme N6-(lipoyl)lysine + NADH + H+ (R07618, EC 1.8.1.4). Catalysed by dihydrolipoyl dehydrogenase: A4E84_11285, A4E84_31260.

[Reaction sequence 2]
1. Octanoyl-[acp] => [Lipoyl-carrier protein E2]-N6-octanoyl-L-lysine. Octanoyl-[acp] + Lipoyl-carrier protein E2 <=> [Lipoyl-carrier protein E2]-N6-octanoyl-L-lysine + Acyl-carrier protein (R12427, EC 2.3.1.181). Catalysed by lipoyl(octanoyl) transferase: A4E84_11355.
2. [Lipoyl-carrier protein E2]-N6-octanoyl-L-lysine => Enzyme N6-(dihydrolipoyl)lysine. [Lipoyl-carrier protein E2]-N6-octanoyl-L-lysine + [Fe-S] cluster scaffold protein carrying a [4Fe-4S]2+ cluster + 2 S-Adenosyl-L-methionine + 2 Reduced [2Fe-2S] ferredoxin + 8 H+ <=> Enzyme N6-(dihydrolipoyl)lysine + [Fe-S] cluster scaffold protein + 2 Hydrogen sulfide + 4 Fe2+ + 2 L-Methionine + 2 5'-Deoxyadenosine + 2 Oxidized [2Fe-2S] ferredoxin (R12423, EC 2.8.1.8). Catalysed by lipoyl synthase: A4E84_11360.
3. From the substrate of step 1: Octanoyl-[acp] => [Glycine cleavage system H]-N6-octanoyl-L-lysine. Octanoyl-[acp] + Glycine cleavage system H <=> [Glycine cleavage system H]-N6-octanoyl-L-lysine + Acyl-carrier protein (R12428, EC 2.3.1.181). Catalysed by lipoyl(octanoyl) transferase: A4E84_11355.
4. [Glycine cleavage system H]-N6-octanoyl-L-lysine => Dihydrolipoylprotein. [Glycine cleavage system H]-N6-octanoyl-L-lysine + [Fe-S] cluster scaffold protein carrying a [4Fe-4S]2+ cluster + 2 S-Adenosyl-L-methionine + 2 Reduced [2Fe-2S] ferredoxin + 8 H+ <=> Dihydrolipoylprotein + [Fe-S] cluster scaffold protein + 2 Hydrogen sulfide + 4 Fe2+ + 2 L-Methionine + 2 5'-Deoxyadenosine + 2 Oxidized [2Fe-2S] ferredoxin (R12424, EC 2.8.1.8). Catalysed by lipoyl synthase: A4E84_11360.

[Reaction sequence 3]
1. Glycine + Lipoylprotein <=> [Protein]-S8-aminomethyldihydrolipoyllysine + CO2 (R03425, EC 1.4.4.2). Catalysed by glycine cleavage system P protein (glycine dehydrogenase): A4E84_06745.
2. [Protein]-S8-aminomethyldihydrolipoyllysine + Tetrahydrofolate <=> Dihydrolipoylprotein + 5,10-Methylenetetrahydrofolate + Ammonia (R04125, EC 2.1.2.10). Catalysed by glycine cleavage system T protein (aminomethyltransferase): A4E84_27980.
3. Dihydrolipoylprotein <=> Lipoylprotein. Dihydrolipoylprotein + NAD+ <=> Lipoylprotein + NADH + H+ (R03815, EC 1.8.1.4). Catalysed by dihydrolipoyl dehydrogenase: A4E84_11285, A4E84_31260.
4. From the substrate of step 2: Glycine + Tetrahydrofolate => Ammonia + 5,10-Methylenetetrahydrofolate. Glycine + Tetrahydrofolate + NAD+ <=> 5,10-Methylenetetrahydrofolate + Ammonia + CO2 + NADH + H+ (R01221, EC 1.4.1.27). Catalysed by glycine cleavage system P protein (glycine dehydrogenase): A4E84_06745; dihydrolipoyl dehydrogenase: A4E84_11285, A4E84_31260; glycine cleavage system T protein (aminomethyltransferase): A4E84_27980; glycine cleavage system H protein: A4E84_27975.

[Further reactions]
- Links Enzyme N6-(dihydrolipoyl)lysine + 2-Methylpropanoyl-CoA and [Dihydrolipoyllysine-residue (2-methylpropanoyl)transferase] S-(2-methylpropanoyl)dihydrolipoyllysine. 2-Methylpropanoyl-CoA + Enzyme N6-(dihydrolipoyl)lysine <=> CoA + [Dihydrolipoyllysine-residue (2-methylpropanoyl)transferase] S-(2-methylpropanoyl)dihydrolipoyllysine (R02662, EC 2.3.1.168). Catalysed by 2-oxoisovalerate dehydrogenase E2 component (dihydrolipoyl transacylase): A4E84_20700, A4E84_20765.
- Links Enzyme N6-(dihydrolipoyl)lysine + (S)-2-Methylbutanoyl-CoA and [Dihydrolipoyllysine-residue (2-methylpropanoyl)transferase] S-(2-methylbutanoyl)dihydrolipoyllysine. (S)-2-Methylbutanoyl-CoA + Enzyme N6-(dihydrolipoyl)lysine <=> CoA + [Dihydrolipoyllysine-residue (2-methylpropanoyl)transferase] S-(2-methylbutanoyl)dihydrolipoyllysine (R03174, EC 2.3.1.168). Catalysed by 2-oxoisovalerate dehydrogenase E2 component (dihydrolipoyl transacylase): A4E84_20700, A4E84_20765.
- Links Enzyme N6-(dihydrolipoyl)lysine + 3-Methylbutanoyl-CoA and [Dihydrolipoyllysine-residue (2-methylpropanoyl)transferase] S-(3-methylbutanoyl)dihydrolipoyllysine. 3-Methylbutanoyl-CoA + Enzyme N6-(dihydrolipoyl)lysine <=> CoA + [Dihydrolipoyllysine-residue (2-methylpropanoyl)transferase] S-(3-methylbutanoyl)dihydrolipoyllysine (R04097, EC 2.3.1.168). Catalysed by 2-oxoisovalerate dehydrogenase E2 component (dihydrolipoyl transacylase): A4E84_20700, A4E84_20765.
- 2-Oxoglutarate + Thiamin diphosphate => 3-Carboxy-1-hydroxypropyl-ThPP. 2-Oxoglutarate + Thiamin diphosphate <=> 3-Carboxy-1-hydroxypropyl-ThPP + CO2 (R00621, EC 1.2.4.2). Catalysed by multifunctional 2-oxoglutarate metabolism enzyme: kgd (A4E84_27060).
- 3-Carboxy-1-hydroxypropyl-ThPP + Enzyme N6-(lipoyl)lysine <=> [Dihydrolipoyllysine-residue succinyltransferase] S-succinyldihydrolipoyllysine + Thiamin diphosphate (R03316, EC 1.2.4.2). Catalysed by multifunctional 2-oxoglutarate metabolism enzyme: kgd.
- Links Thiamin diphosphate + 3-Methyl-2-oxobutanoic acid and 2-Methyl-1-hydroxypropyl-ThPP. 3-Methyl-2-oxobutanoic acid + Thiamin diphosphate <=> 2-Methyl-1-hydroxypropyl-ThPP + CO2 (R07599, EC 1.2.4.4). Catalysed by 2-oxoisovalerate dehydrogenase E1 component subunit alpha: A4E84_20690, A4E84_20755; 2-oxoisovalerate dehydrogenase E1 component subunit beta: A4E84_20695, A4E84_20760.
- Links 2-Methyl-1-hydroxypropyl-ThPP + Enzyme N6-(lipoyl)lysine and Thiamin diphosphate + [Dihydrolipoyllysine-residue (2-methylpropanoyl)transferase] S-(2-methylpropanoyl)dihydrolipoyllysine. 2-Methyl-1-hydroxypropyl-ThPP + Enzyme N6-(lipoyl)lysine <=> [Dihydrolipoyllysine-residue (2-methylpropanoyl)transferase] S-(2-methylpropanoyl)dihydrolipoyllysine + Thiamin diphosphate (R07600, EC 1.2.4.4). Catalysed by 2-oxoisovalerate dehydrogenase E1 component subunit alpha: A4E84_20690, A4E84_20755; 2-oxoisovalerate dehydrogenase E1 component subunit beta: A4E84_20695, A4E84_20760.
- Links Thiamin diphosphate + 4-Methyl-2-oxopentanoate and 3-Methyl-1-hydroxybutyl-ThPP. 4-Methyl-2-oxopentanoate + Thiamin diphosphate <=> 3-Methyl-1-hydroxybutyl-ThPP + CO2 (R07601, EC 1.2.4.4). Catalysed by 2-oxoisovalerate dehydrogenase E1 component subunit alpha: A4E84_20690, A4E84_20755; 2-oxoisovalerate dehydrogenase E1 component subunit beta: A4E84_20695, A4E84_20760.
- Links 3-Methyl-1-hydroxybutyl-ThPP + Enzyme N6-(lipoyl)lysine and Thiamin diphosphate + [Dihydrolipoyllysine-residue (2-methylpropanoyl)transferase] S-(3-methylbutanoyl)dihydrolipoyllysine. 3-Methyl-1-hydroxybutyl-ThPP + Enzyme N6-(lipoyl)lysine <=> [Dihydrolipoyllysine-residue (2-methylpropanoyl)transferase] S-(3-methylbutanoyl)dihydrolipoyllysine + Thiamin diphosphate (R07602, EC 1.2.4.4). Catalysed by 2-oxoisovalerate dehydrogenase E1 component subunit alpha: A4E84_20690, A4E84_20755; 2-oxoisovalerate dehydrogenase E1 component subunit beta: A4E84_20695, A4E84_20760.
- Links Thiamin diphosphate + (S)-3-Methyl-2-oxopentanoic acid and 2-Methyl-1-hydroxybutyl-ThPP. (S)-3-Methyl-2-oxopentanoic acid + Thiamin diphosphate <=> 2-Methyl-1-hydroxybutyl-ThPP + CO2 (R07603, EC 1.2.4.4). Catalysed by 2-oxoisovalerate dehydrogenase E1 component subunit alpha: A4E84_20690, A4E84_20755; 2-oxoisovalerate dehydrogenase E1 component subunit beta: A4E84_20695, A4E84_20760.
- Links 2-Methyl-1-hydroxybutyl-ThPP + Enzyme N6-(lipoyl)lysine and Thiamin diphosphate + [Dihydrolipoyllysine-residue (2-methylpropanoyl)transferase] S-(2-methylbutanoyl)dihydrolipoyllysine. 2-Methyl-1-hydroxybutyl-ThPP + Enzyme N6-(lipoyl)lysine <=> [Dihydrolipoyllysine-residue (2-methylpropanoyl)transferase] S-(2-methylbutanoyl)dihydrolipoyllysine + Thiamin diphosphate (R07604, EC 1.2.4.4). Catalysed by 2-oxoisovalerate dehydrogenase E1 component subunit alpha: A4E84_20690, A4E84_20755; 2-oxoisovalerate dehydrogenase E1 component subunit beta: A4E84_20695, A4E84_20760.
- [Dihydrolipoyllysine-residue succinyltransferase] S-succinyldihydrolipoyllysine => Succinyl-CoA + Enzyme N6-(dihydrolipoyl)lysine. Succinyl-CoA + Enzyme N6-(dihydrolipoyl)lysine <=> CoA + [Dihydrolipoyllysine-residue succinyltransferase] S-succinyldihydrolipoyllysine (R02570, EC 2.3.1.61). Catalysed by multifunctional 2-oxoglutarate metabolism enzyme: kgd.

The pathway described above: Lipoic acid metabolism - Streptomyces qaidamensis
KEGG pathway stsi00785
Class: Metabolism > Metabolism of cofactors and vitamins

[Modules complete in this genome]
- Glycine cleavage system (M00621)
- Pyruvate oxidation, pyruvate => acetyl-CoA (M00307)
- Lipoic acid biosynthesis, plants and bacteria, octanoyl-ACP => dihydrolipoyl-E2/H (M00881)
